photosynthesis light reactions

Organism: Miscanthus sinensis
Source: MsinensisCyc enzyme list, placed on PMN pathways by enzyme name (computationally predicted pathway/genome database)

Identifier: PWY-101
Pathway class: Electron Transfer Chains; Photosynthesis
Part of: oxygenic photosynthesis
Expected taxonomic range: Cyanobacteriota; Dictyochophyceae; Glaucocystophyceae; Chlorarachniophyceae; Raphidophyceae; Eustigmatophyceae; Dinophyceae; Chromerida; Bacillariophyta; Cryptophyta; Haptophyceae; Xanthophyceae; Chlorophyta; Euglenozoa; Rhodophyta; Phaeophyceae; Chrysophyceae; Bacteria; Viridiplantae
Evidence in the reference record: experimental

Summary (from the reference record of this pathway):
Photosynthesis is composed of two processes, the light reactions and the dark reactions. The light reactions take place in the two photosystems - photosystem I and photosystem II, where light energy is harvested and is used to power the transfer of electrons from water, via a series of electron donors and acceptors, to the final acceptor NADP+, which is reduced to NADPH. The NADPH generated by the light reactions is used for sugar synthesis in the dark reactions. The light reactions also generate a proton motive force across the thylakoid membrane, and the proton gradient is used to synthesize ATP. There are two general chemical reactions involved in the light reactions: water oxidation in photosystem II, and NADP reduction in photosystem I. Both of the photosystems are large multiprotein complexes contained within the thylakoid membranes of all types of plants, algae and cyanobacteria, and both photosystems capture the light by means of large antennae systems, consisting of chlorophylls and carotenoids. Photosystem II (PSII) utilizes solar energy for splitting water molecules, and transfers the electrons obtained from the water molecule via an electron transfer chain that ends with a plastoquinone. The excitation of the photosystem II reaction center (RC) via light absorption by chlorophylls in the antenna drives the transfer of a very high potential electron from the cluster of four chlorophylls bound to the D1- and D2-proteins (known as P680) to a pheophytin acceptor, resulting in a P680* radical. The radical transfers the electron to a firmly bound a plastoquinone (PQ) called QA, which transfers it to a second, not firmly bound PQ, called QB. When QB is fully reduced and protonated to PLASTOQUINOL-1 (PQH2) form, it diffuses from the QB-binding site into the lipid matrix of the membrane (for more information see photosystem II). The path between the two photosystems is not direct. The QB plastoquinone first transfers the electrons to a third complex, the plastoquinol--plastocyanin reductase (better known as the cytochrome b6f complex monomer), where the electrons are transferred to the protein plastocyanin. Finally plastocyanin travels to photosystem I, and delivers the electrons to one of its components, P700, which is located on the inside of the thylakoids (the lumen). photosystem I (PS I) catalyzes the light driven electron transfer from plastocyanin to a ferredoxin, which is on the stromal side of the membrane. As in photosystem II, photosystem I performs both light capturing and electron transfer. The light capturing is performed by the large antenna system that consists of 90 antenna chlorophylls and 22 carotenoids. The electron transport chain consists of six chlorophylls, two phylloquinones and three [4Fe-4S] iron-sulfur clusters. The electron transfer chain of PS I starts with P700, a heterodimer of a chlorophyll a and a chlorophyll a' (the C13 epimer of chlorophyll a). As in photosystem II, a high energy electron is removed from P700 after excitation by light, and that electron is transferred through the system. The role of the electron delivered from photosystem II by plastocyanin is to re-reduce P700. From P700 the electron is transferred stepwise to A (a chlorophyll a molecule), A0 (another chlorophyll a molecule), A1 (a phylloquinone molecule) and then through three 4Fe4S clusters, named FX, FA and FB. From the terminal 4Fe4S cluster, FB, the electron is transferred to the 2Fe2S cluster of a ferredoxin, which leaves photosystem I and transfers the electron to the ferredoxin-NADP oxidoreductase (EC 1.18.1.2), where NADP+ is finally reduced to NADPH. Under conditions of iron limitation, a flavodoxin may replace the ferredoxin [PMID 15977059]. Cyanobacterial PS I can exist in both trimeric and monomeric forms. The trimeric form has been shown to be the prominent oligomeric state at low light intensity. The monomeric unit of PSI from Synechococcus elongatus consists of 12 protein subunits, to which 127 cofactors are non-covalently bound. Some components of photosystem I and photosystem II in plants are different from those in photosynthetic microbes.

Steps:
1. hν [cytosol] + 2 plastoquinone + 4 H+ [out] + 2 H2O [in] => 2 plastoquinol + 4 H+ [in] + dioxygen [in] (EC 1.10.3.9; PSII-RXN)
   enzyme: photosystem II, encoded by Misin16G045100, Misin06G040600, Misin06G076700, Misin11G146900, MisinT302600, MisinT404200, Misin06G197900, Misin08G260700, MisinT419800, Misin05G304200, Misin06G129400, Misin05G190400, Misin05G290100, Misin07G234600, Misin05G051900, Misin15G080800, Misin05G072500, Misin01G009000, Misin04G156800, Misin04G006800, Misin04G391200, Misin03G033500, Misin03G131900, Misin13G180800, Misin14G062700, Misin03G348800, Misin14G129300, Misin14G129000, Misin17G134300, Misin03G163600, Misin18G099400
2. a plastoquinol + 2 oxidized plastocyanin [in] + 2 H+ [out] => a plastoquinone + 4 H+ [in] + 2 reduced plastocyanin [in] (EC 7.1.1.6; PLASTOQUINOL--PLASTOCYANIN-REDUCTASE-RXN)
   enzyme: plastoquinol-plastocyanin reductase, encoded by Misin16G145300, Misin07G108500, MisinT338100, Misin05G095700, Misin01G146900, Misin17G147700, Misin09G030700
3. hν [cytosol] + a reduced plastocyanin [in] + an oxidized ferredoxin [iron-sulfur] cluster [out] => an oxidized plastocyanin [in] + a reduced ferredoxin [iron-sulfur] cluster [out] (EC 1.97.1.12; RXN-15479)
   enzyme: photosystem I, encoded by Misin02G048100, Misin12G072400, Misin02G083600, Misin02G290300, Misin01G092100, Misin04G279500, Misin03G250100, Misin03G245400, MisinT244100, Misin11G072400
4. NADP+ [out] + H+ [out] + 2 reduced ferredoxin [iron-sulfur] cluster [out] <=> 2 oxidized ferredoxin [iron-sulfur] cluster [out] + NADPH [out] (EC 1.18.1.2; 1.18.1.2-RXN)
   enzyme: ferredoxin-NADP+ reductase, encoded by Misin18G000500, Misin06G061900, Misin06G395900, Misin05G389900, Misin05G105300, Misin02G044600, Misin01G059400, Misin04G026600, MisinT342200, MisinT097300

Genes (58): Misin16G045100, Misin06G040600, Misin06G076700, Misin11G146900, MisinT302600, MisinT404200, Misin06G197900, Misin08G260700, MisinT419800, Misin05G304200, Misin06G129400, Misin05G190400, Misin05G290100, Misin07G234600, Misin05G051900, Misin15G080800, Misin05G072500, Misin01G009000, Misin04G156800, Misin04G006800, Misin04G391200, Misin03G033500, Misin03G131900, Misin13G180800, Misin14G062700, Misin03G348800, Misin14G129300, Misin14G129000, Misin17G134300, Misin03G163600, Misin18G099400, Misin16G145300, Misin07G108500, MisinT338100, Misin05G095700, Misin01G146900, Misin17G147700, Misin09G030700, Misin02G048100, Misin12G072400, Misin02G083600, Misin02G290300, Misin01G092100, Misin04G279500, Misin03G250100, Misin03G245400, MisinT244100, Misin11G072400, Misin18G000500, Misin06G061900, Misin06G395900, Misin05G389900, Misin05G105300, Misin02G044600, Misin01G059400, Misin04G026600, MisinT342200, MisinT097300
